MapMan bin: Protein homeostasis > ubiquitin-proteasome system > 26S proteasome > 19S regulatory particle > non-ATPase components > regulatory component RPN11
Species: Lolium perenne
Database: MapMan bin assignment (PLAZA 5.0)
Identifier: 19.2.5.2.2.10
Parent bin: Protein homeostasis > ubiquitin-proteasome system > 26S proteasome > 19S regulatory particle > non-ATPase components

Genes assigned to this bin (3):
- V3.Lp_chr1_0G13652
- V3.Lp_chr3_0G10284
- V3.Lp_chr6_0G5744
